One subsystem of 2490856.3 (emmamglass/ProbioticsAndWomensHealth), a genome-scale metabolic model of Paenibacillus oralis: 7 reactions and 47 genes.
The model file names no subsystems; reactions are grouped by the subsystem or pathway that their identifiers have in BiGG, VMH, KEGG or MetaCyc, so a group may be only a fragment of its pathway.
The model names genes by KEGG entries, such as bip:Bint_1411. These are probably homologs, not this organism's own genes.

1. Sulfatide sulfohydrolase, EC 3.1.6.1, 3.1.6.8
   Sulfatide + H2O <-> Sulfate + Cerebroside + H+  (cytosol)
   Genes: bip:Bint_1411 or paej:H70737_17455 or hrr:HZS55_14625 or vir:X953_15095 or pbk:Back11_42790 or hrr:HZS55_14595 or bhan:CGC63_03295 or phm:PSMK_09670 or boo:E2K80_11615 or now:GBF35_41150 or meku:HUW50_24170

2. Digalactosylceramide galactohydrolase, EC 3.2.1.22
   Digalactosylceramide + H2O <-> beta D-Galactose + Cerebroside  (cytosol)
   Genes: pkb:B4V02_16090 or anm:GFC28_199 or sge:DWG14_08405 or pib:BBD41_28300 or hvo:HVO_B0343 or fpla:A4U99_12085 or pyg:AWM70_07895 or pgm:PGRAT_10535 or plen:EIM92_18270 or ppq:PPSQR21_005860 or pod:PODO_16050

3. Acylneuraminyl hydrolase, EC 3.2.1.18
   5-acetamido-3,5-dideoxy-D-glycero-beta-D-galacto-non-2-ulopyranosonate + Cerebroside <-> GM4 + H2O  (cytosol)
   Genes: roo:G5S37_06950 or grw:FTO74_06220

4. D-galactosyl-N-acylsphingosine galactohydrolase, EC 3.2.1.46
   H2O + Cerebroside <-> Ceramide + alpha-D-Galactose  (cytosol)
   Genes: wfu:AXE80_06115

5. D-Glucosyl-N-acylsphingosine glucohydrolase, EC 3.2.1.45
   H2O + Glucocerebroside <-> Ceramide + ALPHA-D-GLUCOSE  (cytosol)
   Genes: plut:EI981_06100 or pbk:Back11_20240 or pjd:Pjdr2_3554 or mgos:DIU38_026890

6. R06099, EC 3.2.1.23
   LacCer + H2O <-> Glucocerebroside + alpha-D-Galactose  (cytosol)
   Genes: pms:KNP414_06207 or nmk:CHR53_25525 or cbat:M666_09710 or pbj:VN24_18175 or cchv:BTM20_11505 or pri:PRIO_5423 or grc:GI584_08315 or plen:EIM92_09310 or fgg:FSB75_17425 or lrs:PX52LOC_03356 or sor:SOR_0699 or plw:D5F53_16390 or taj:C1A40_05145 or tth:TT_P0220 or nao:Y958_30200 or pmw:B2K_29645 or tsc:TSC_c19250

7. Sphinganine Nadp 3 Oxidoreductase, EC 1.1.1.102
   Sphinganine + NADP <-> 3-Dehydrosphinganine + NADPH + H+  (cytosol)
   Genes: dol:Dole_2194

Genes: bip:Bint_1411, paej:H70737_17455, hrr:HZS55_14625, vir:X953_15095, pbk:Back11_42790, hrr:HZS55_14595, bhan:CGC63_03295, phm:PSMK_09670, boo:E2K80_11615, now:GBF35_41150, meku:HUW50_24170, pkb:B4V02_16090, anm:GFC28_199, sge:DWG14_08405, pib:BBD41_28300, hvo:HVO_B0343, fpla:A4U99_12085, pyg:AWM70_07895, pgm:PGRAT_10535, plen:EIM92_18270, ppq:PPSQR21_005860, pod:PODO_16050, pms:KNP414_06207, nmk:CHR53_25525, cbat:M666_09710, pbj:VN24_18175, cchv:BTM20_11505, pri:PRIO_5423, grc:GI584_08315, plen:EIM92_09310, fgg:FSB75_17425, lrs:PX52LOC_03356, sor:SOR_0699, plw:D5F53_16390, taj:C1A40_05145, tth:TT_P0220, nao:Y958_30200, pmw:B2K_29645, tsc:TSC_c19250, roo:G5S37_06950, grw:FTO74_06220, plut:EI981_06100, pbk:Back11_20240, pjd:Pjdr2_3554, mgos:DIU38_026890, dol:Dole_2194, wfu:AXE80_06115

Subsystem: Sphingolipid metabolism